MapMan bin: Protein modification > targeting peptide maturation > mitochondrion > mitochondrial intermediate peptidase (OCT1/MIP)
Species: Glycine max
Database: MapMan bin assignment (PLAZA 5.0)
Identifier: 18.11.2.4
Parent bin: Protein modification > targeting peptide maturation > mitochondrion

Genes assigned to this bin (1):
- LOC100794972 (mitochondrial intermediate peptidase, mitochondrial)
